IL2RB
Organism: Ovis aries

Ligands in cell-cell communication lists:
1. IL15 (Interleukin-15): listed by ConnectomeDB2025; inferred from the human pair; PMID 8026467
2. IL2 (Interleukin-2): listed by ConnectomeDB2025; inferred from the human pair; PMID 11035066, 2487683, 3108674, 8049354
3. IL4 (Interleukin-4): listed by ConnectomeDB2025; inferred from the human pair; PMID 11035066
4. IL9: listed by ConnectomeDB2025; inferred from the human pair; PMID 11035066